# Protein homeostasis > proteolysis > serine-type peptidase activities > S8-class protease (subtilisin) families

Organism: Citrus clementina
Source: MapMan bin assignment (PLAZA 5.0)

Protein homeostasis > proteolysis > serine-type peptidase activities > S8-class protease (subtilisin) families > protease (SBT1) (10):
LOC18036817, LOC18036082, LOC18032817, LOC18055551, LOC18040203, Ciclev10000364m.g, Ciclev10000411m.g, LOC18034332, LOC18037544, LOC18036433

Protein homeostasis > proteolysis > serine-type peptidase activities > S8-class protease (subtilisin) families > protease (SBT2) (4):
- LOC18050302 (subtilisin-like protease SBT2.5)
- LOC18051278 (subtilisin-like protease SBT2.3)
- LOC18050701 (subtilisin-like protease SBT2.4)
- LOC18056026 (subtilisin-like protease SBT2.6)

Protein homeostasis > proteolysis > serine-type peptidase activities > S8-class protease (subtilisin) families > protease (SBT3) (3):
- LOC18051857 (subtilisin-like protease SBT3.18)
- LOC18034250 (subtilisin-like protease SBT3.9)
- LOC18047351 (subtilisin-like protease SBT3.9)

Protein homeostasis > proteolysis > serine-type peptidase activities > S8-class protease (subtilisin) families > protease (SBT4) (13):
Ciclev10029841m.g LOC18034057 LOC18034900 LOC18035000 LOC18035358 LOC18035563 LOC18039906 LOC18042311 LOC18042313 LOC18044712 LOC18044713 LOC18048985 LOC18049976

Protein homeostasis > proteolysis > serine-type peptidase activities > S8-class protease (subtilisin) families > protease (SBT5) (11):
- Ciclev10018333m.g
- LOC18040964 (CO(2)-response secreted protease)
- LOC18041741 (CO(2)-response secreted protease)
- LOC18042306 (CO(2)-response secreted protease)
- LOC18051624 (subtilisin-like protease SBT5.3)
- LOC18051709 (subtilisin-like protease SBT5.4)
- LOC18051734 (subtilisin-like protease SBT5.3)
- LOC18053091 (subtilisin-like protease SBT5.6)
- LOC18054716 (subtilisin-like protease SBT5.3)
- LOC18054718 (subtilisin-like protease SBT5.4)
- LOC18054719 (subtilisin-like protease SBT5.3)

Protein homeostasis > proteolysis > serine-type peptidase activities > S8-class protease (subtilisin) families > protease (SBT6.1) (1):
LOC18055726

Protein homeostasis > proteolysis > serine-type peptidase activities > S8-class protease (subtilisin) families > protease (SBT6.2) (1):
- LOC18031627 (tripeptidyl-peptidase 2)

Identifier: 19.4.2.1
Parent bin: Protein homeostasis > proteolysis > serine-type peptidase activities
Child terms with annotated genes: Protein homeostasis > proteolysis > serine-type peptidase activities > S8-class protease (subtilisin) families > protease (SBT1) (10); Protein homeostasis > proteolysis > serine-type peptidase activities > S8-class protease (subtilisin) families > protease (SBT2) (4); Protein homeostasis > proteolysis > serine-type peptidase activities > S8-class protease (subtilisin) families > protease (SBT3) (3); Protein homeostasis > proteolysis > serine-type peptidase activities > S8-class protease (subtilisin) families > protease (SBT4) (13); Protein homeostasis > proteolysis > serine-type peptidase activities > S8-class protease (subtilisin) families > protease (SBT5) (11); Protein homeostasis > proteolysis > serine-type peptidase activities > S8-class protease (subtilisin) families > protease (SBT6.1) (1); Protein homeostasis > proteolysis > serine-type peptidase activities > S8-class protease (subtilisin) families > protease (SBT6.2) (1)
